DNA replication in Cutaneotrichosporon oleaginosum

Class: Genetic information processing. Proteins placed by automatic annotation (unreviewed entries).

Member: ribonucleoside-diphosphate reductase (EC 1.17.4.1). Genes: CC85DRAFT_329673 (A0A0J0XI58)
  a 2'-deoxyribonucleoside 5'-diphosphate + [thioredoxin]-disulfide + H2O = a ribonucleoside 5'-diphosphate + [thioredoxin]-dithiol [RHEA:23252]
